MapMan bin: Vesicle trafficking > endocytic trafficking > ESCRT-mediated sorting > ESCRT-III complex > component VPS20
Species: Petunia axillaris
Database: MapMan bin assignment (PLAZA 5.0)
Identifier: 22.4.1.3.1
Parent bin: Vesicle trafficking > endocytic trafficking > ESCRT-mediated sorting > ESCRT-III complex

Genes assigned to this bin (2):
- Peaxi162Scf00169g00092
- Peaxi162Scf01205g00036
